Coenzyme A biosynthesis

Organism: Dictyostelium discoideum
Source: Reactome R-DDI-196783; GO: coenzyme A biosynthetic process (GO:0015937)

Inferred computationally, by protein orthology, from the curated human pathway; names of forms and residue numbers follow that pathway's proteins.

PMID: 13032008, 11158296, 15893380, 11923312, 2981478

Part of: Vitamin B5 (pantothenate) metabolism

Steps in order:

Step 1: 2xPPCS ligates PPanK with Cys
Reaction: PPanK + L-Cys + ATP → PPC + PPi + AMP + H+
Location: cytosol
Catalysed by: 2xPPCS, phosphopantothenate--cysteine ligase activity (EC 6.3.2.5)
Where:
  PPanK = (R)-4'-phosphonatopantothenate(3-)
  L-Cys = L-cysteine zwitterion
  PPC = N-[(R)-4-phosphonatopantothenoyl]-L-cysteinate(3-)
  2xPPCS = complex of 2 PPCS (DDB_G0282611)
PMID: 12906824, 11923312
Leads to: step 2

Step 2: 3xPPCDC:3FMN decarboxylates PPC
Reaction: PPC + H+ → CO2 + PPANT
Location: cytosol
Catalysed by: 3xPPCDC:3xFMN, phosphopantothenoylcysteine decarboxylase activity (active unit: PPCDC) (EC 4.1.1.36)
Where:
  PPANT = D-pantetheine 4'-phosphate(2-)
  3xPPCDC:3xFMN = complex of 3 FMN, 3 PPCDC
PMID: 15581364, 11923312
Leads to: step 3
Leads on, in another pathway, to: PANK4 hydrolyzes PPANT to pantetheine (in Vitamin B5 (pantothenate) metabolism)

Step 3: Adenylation of phosphopantetheine
Reaction: ATP + PPANT + H+ → PPi + DP-CoA
Location: cytosol
Catalysed by: COASY (DDB_G0288465) [mitochondrial outer membrane], pantetheine-phosphate adenylyltransferase activity (EC 2.7.7.3)
Where:
  DP-CoA = 3'-dephospho-CoA(2-)
PMID: 11994049, 14514684
Leads to: step 5, step 4

Step 4: COASY phosphorylates DP-CoA
Reaction: DP-CoA + ATP → CoA-SH + ADP + H+
Location: cytosol
Catalysed by: COASY (DDB_G0288465) [mitochondrial outer membrane], dephospho-CoA kinase activity (EC 2.7.1.24)
Where:
  CoA-SH = coenzyme A(4-)
PMID: 11994049, 14514684
Leads on, in another pathway, to: CoA(out) <=> CoA(in) (in Vitamin B5 (pantothenate) metabolism); Phosphopantetheine conjugation of the ACP domain of FAS (in Vitamin B5 (pantothenate) metabolism)

Step 5: DCAKD phosphorylates DP-CoA
Reaction: DP-CoA + ATP → CoA-SH + ADP + H+
Location: cytosol
Catalysed by: DCAKD (DDB_G0285525) [mitochondrial outer membrane], dephospho-CoA kinase activity (EC 2.7.1.24)
PMID: 11923312

Participating genes (4): DDB_G0282611, DDB_G0285525, DDB_G0288465, ppcdc